Valine, leucine and isoleucine degradation in Chloroflexus aurantiacus J 10 fl
Subsystem of EMBL GEMs Chloroflexus aurantiacus J 10 fl, a genome-scale metabolic model of Chloroflexus aurantiacus J 10 fl. It holds 7 reactions and 8 genes.
The model file names no subsystems; reactions are grouped by the subsystem or pathway that their identifiers have in BiGG, VMH, KEGG or MetaCyc, so a group may be only a fragment of its pathway.

1. 3-hydroxyacyl-CoA dehydratase (3-hydroxyisobutyryl-CoA) (mitochondria), EC 4.2.1.17
   H2O + 2-Methylprop-2-enoyl-CoA => (S)-3-Hydroxyisobutyryl-CoA  (cytosol)

2. 2 Methylprop 2 enoyl CoA  2 Methylbut 2 enoyl CoA, EC 4.2.1.17
   H2O + Trans-2-Methylbut-2-enoyl-CoA <=> (S)-3-Hydroxy-2-methylbutyryl-CoA  (cytosol)
   Genes: YP_001637204.1

3. 3 hydroxyacyl CoA dehydrogenase  2 Methylacetoacetyl CoA, EC 1.1.1.35
   Nicotinamide adenine dinucleotide + (S)-3-Hydroxy-2-methylbutyryl-CoA <=> H+ + Nicotinamide adenine dinucleotide - reduced + 2-Methyl-3-acetoacetyl-CoA  (cytosol)
   Genes: YP_001636801.1

4. 2-Methylacetyl-CoA thiolase, EC 2.3.1.9
   Coenzyme A + 2-Methyl-3-acetoacetyl-CoA => Acetyl-CoA + Propanoyl-CoA  (cytosol)
   Genes: YP_001635148.1 or YP_001636800.1

5. 2-oxoisovalerate dehydrogenase (acylating; 4-methyl-2-oxopentaoate), EC 1.2.1.25
   4-Methyl-2-oxopentanoate + Coenzyme A + Nicotinamide adenine dinucleotide => CO2 + Nicotinamide adenine dinucleotide - reduced + Isovaleryl-CoA  (cytosol)
   Genes: YP_001634950.1 and YP_001635298.1 and YP_001635299.1 and YP_001636430.1

6. 2-oxoisovalerate dehydrogenase (acylating; 3-methyl-2-oxobutanoate), EC 1.2.1.25
   3-Methyl-2-oxobutanoate + Coenzyme A + Nicotinamide adenine dinucleotide => CO2 + Nicotinamide adenine dinucleotide - reduced + Isobutyryl-CoA  (cytosol)
   Genes: YP_001634950.1 and YP_001635298.1 and YP_001635299.1 and YP_001636430.1

7. 2-oxoisovalerate dehydrogenase (acylating; 3-methyl-2-oxopentanoate), EC 1.2.1.25
   (S)-3-Methyl-2-oxopentanoate + Coenzyme A + Nicotinamide adenine dinucleotide => CO2 + Nicotinamide adenine dinucleotide - reduced + 2-Methylbutanoyl-CoA  (cytosol)
   Genes: YP_001634950.1 and YP_001635298.1 and YP_001635299.1 and YP_001636430.1

Genes: YP_001637204.1, YP_001636801.1, YP_001635148.1, YP_001636800.1, YP_001634950.1, YP_001635298.1, YP_001635299.1, YP_001636430.1